Organism: Desulfonatronum thiosulfatophilum. Proteins placed by automatic annotation (unreviewed entries).

Sub-pathway: UDP from UMP (UMPK route)
Step 1 of 1: UMP kinase (EC 2.7.4.22). Genes: pyrH (SAMN05660653_01369, A0A1G6C7D5)
  UMP + ATP = UDP + ADP [RHEA:24400]

Sub-pathway: CTP from UDP
Step 2 of 2: CTP synthase (glutamine hydrolyzing) (EC 6.3.4.2). Genes: pyrG (SAMN05660653_00551, A0A1G6ATH3)
  UTP + L-glutamine + ATP + H2O = CTP + L-glutamate + ADP + phosphate + 2 H(+) [RHEA:26426]
  L-glutamine + H2O = L-glutamate + NH4(+) [RHEA:15889]
  UTP + NH4(+) + ATP = CTP + ADP + phosphate + 2 H(+) [RHEA:16597]

Pathway: CTP biosynthesis via de novo pathway (pyrimidine metabolism) in Desulfonatronum thiosulfatophilum.
